# Protein translocation > nucleus > nuclear pore complex (NPC) > central subcomplex

Organism: Lotus japonicus
Source: MapMan bin assignment (MapMan store resource 543)

Protein translocation > nucleus > nuclear pore complex (NPC) > central subcomplex > nucleoporin (NUP98) (1):
lotjagi5g1v0201600

Protein translocation > nucleus > nuclear pore complex (NPC) > central subcomplex > nucleoporin (NUP62) (1):
- lotjagi1g1v0600000

Protein translocation > nucleus > nuclear pore complex (NPC) > central subcomplex > nucleoporin (NUP58) (1):
- lotjagi2g1v0397500

Protein translocation > nucleus > nuclear pore complex (NPC) > central subcomplex > nucleoporin (NUP54) (1):
lotjagi1g1v0580200

Protein translocation > nucleus > nuclear pore complex (NPC) > central subcomplex > nucleoporin (NUP35) (1):
lotjagi3g1v0020500

Identifier: 23.5.1.6
Parent bin: Protein translocation > nucleus > nuclear pore complex (NPC)
Child terms with annotated genes: Protein translocation > nucleus > nuclear pore complex (NPC) > central subcomplex > nucleoporin (NUP98) (1); Protein translocation > nucleus > nuclear pore complex (NPC) > central subcomplex > nucleoporin (NUP62) (1); Protein translocation > nucleus > nuclear pore complex (NPC) > central subcomplex > nucleoporin (NUP58) (1); Protein translocation > nucleus > nuclear pore complex (NPC) > central subcomplex > nucleoporin (NUP54) (1); Protein translocation > nucleus > nuclear pore complex (NPC) > central subcomplex > nucleoporin (NUP35) (1)
